Transport, extracellular in Haloechinothrix alba DSM 45207
Subsystem of EMBL GEMs Haloechinothrix alba DSM 45207, a genome-scale metabolic model of Haloechinothrix alba DSM 45207. It holds 29 reactions and 18 genes.
The model file names no subsystems; reactions are grouped by the subsystem or pathway that their identifiers have in BiGG, VMH, KEGG or MetaCyc, so a group may be only a fragment of its pathway.

- Acetoacetate [extracellular space] + H+ [extracellular space] ⇌ Acetoacetate [cytosol] + H+ [cytosol]. Acetoacetate transport via proton symport, no gene assigned.
- Acetaldehyde [extracellular space] ⇌ Acetaldehyde [cytosol]. Acetaldehyde reversible transport, spontaneous (no gene).
- L-Alanine [extracellular space] + H+ [extracellular space] ⇌ L-Alanine [cytosol] + H+ [cytosol]. L alanine reversible transport via proton symport, encoded by WP_089301194.1.
- L-Alanine [extracellular space] + Sodium [extracellular space] → L-Alanine [cytosol] + Sodium [cytosol]. Alanine-Sodium symporter, encoded by WP_089301194.1.
- D Arabinose [extracellular space] ⇌ D Arabinose [cytosol]. D arabinose reversible transport, no gene assigned.
- Benzoate [extracellular space] ⇌ Benzoate [cytosol]. Benzoate transport (diffusion), spontaneous (no gene).
- Choline [extracellular space] + H+ [extracellular space] ⇌ Choline [cytosol] + H+ [cytosol]. Choline transport via proton symport, encoded by WP_089299546.1.
- CO2 [extracellular space] ⇌ CO2 [cytosol]. CO2 transporter via diffusion, spontaneous (no gene).
- Cytidine [extracellular space] + Sodium [extracellular space] → Cytidine [cytosol] + Sodium [cytosol]. Cytidine transport in via sodium symport, no gene assigned.
- ATP [cytosol] + H2O [cytosol] + Deoxyribose [extracellular space] → ADP [cytosol] + H+ [cytosol] + Phosphate [cytosol] + Deoxyribose [cytosol]. Deoxyribose transport via ABC system, no gene assigned.
- Ethanolamine [extracellular space] ⇌ Ethanolamine [cytosol]. Ethanolamine transport via diffusion  extracellular, no gene assigned.
- Glycine [extracellular space] + H+ [extracellular space] ⇌ Glycine [cytosol] + H+ [cytosol]. Glycine reversible transport via proton symport, encoded by WP_089301194.1.
- Reduced glutathione [extracellular space] → Reduced glutathione [cytosol]. Glutathione transport, no gene assigned.
- Guanine [extracellular space] + H+ [extracellular space] → Guanine [cytosol] + H+ [cytosol]. Guanine reversible transport via proton symport, encoded by WP_089299661.1.
- H2O [extracellular space] ⇌ H2O [cytosol]. H2O transport via diffusion, spontaneous (no gene).
- Hydrogen sulfide [extracellular space] ⇌ Hydrogen sulfide [cytosol]. H2St, spontaneous (no gene).
- H+ [extracellular space] + Hypoxanthine [extracellular space] → H+ [cytosol] + Hypoxanthine [cytosol]. Hypoxanthine reversible transport via proton symport, encoded by WP_089299661.1.
- H+ [extracellular space] + Potassium [extracellular space] → H+ [cytosol] + Potassium [cytosol]. Potassium reversible transport  via proton symport, encoded by WP_089299799.1 or WP_089302826.1 or (WP_089299798.1 and WP_089299799.1).
- Sodium [cytosol] + H+ [extracellular space] → H+ [cytosol] + Sodium [extracellular space]. Sodium proton antiporter  HNA is 11, encoded by WP_089300444.1 or WP_089301906.1 or WP_089301908.1 or WP_089301909.1 or WP_089301910.1 or WP_089301911.1.
- Ammonium [extracellular space] ⇌ Ammonium [cytosol]. Ammonia reversible transport, encoded by WP_089302432.1 (can also be spontaneous).
- Nitric oxide [extracellular space] ⇌ Nitric oxide [cytosol]. NO transport (diffusion), no gene assigned.
- O2 [extracellular space] ⇌ O2 [cytosol]. O2 transport  diffusion, spontaneous (no gene).
- H+ [extracellular space] + (R)-Pantothenate [extracellular space] ⇌ H+ [cytosol] + (R)-Pantothenate [cytosol]. Pantothenate reversible transport via proton symport, encoded by WP_089299539.1.
- Sodium [extracellular space] + (R)-Pantothenate [extracellular space] ⇌ Sodium [cytosol] + (R)-Pantothenate [cytosol]. Pantothenate sodium symporter, encoded by WP_089302552.1.
- H+ [extracellular space] + L-Proline [extracellular space] ⇌ H+ [cytosol] + L-Proline [cytosol]. L proline reversible transport via proton symport, encoded by WP_089301543.1 or WP_089302552.1.
- Sodium [extracellular space] + L-Proline [extracellular space] → Sodium [cytosol] + L-Proline [cytosol]. Na+/Proline-L symporter, encoded by WP_089301543.1.
- H+ [extracellular space] + Putrescine [extracellular space] → H+ [cytosol] + Putrescine [cytosol]. Putrescine transport in via proton symport, reversible, no gene assigned.
- Spermidine [cytosol] + H+ [extracellular space] → H+ [cytosol] + Spermidine [extracellular space]. Spermidine transport out via proton antiport, encoded by WP_089299795.1.
- Urea [extracellular space] ⇌ Urea [cytosol]. Urea transport via facilitate diffusion, encoded by WP_089302629.1.